Vitamin B6 metabolism in Phocaeicola faecalis
Subsystem of 2786956.3 (emmamglass/ProbioticsAndWomensHealth), a genome-scale metabolic model of Phocaeicola faecalis. It holds 13 reactions and 8 genes.
The model file names no subsystems; reactions are grouped by the subsystem or pathway that their identifiers have in BiGG, VMH, KEGG or MetaCyc, so a group may be only a fragment of its pathway.
The model names genes by KEGG entries, such as bdh:GV66_13900. These are probably homologs, not this organism's own genes.

- 4-(Phosphonooxy)-threonine + NAD <-> 2-Amino-3-oxo-4-phosphonooxybutyrate + NADH + H+ in the cytosol. NAD-dependent threonine 4-phosphate dehydrogenase (EC 1.1.1.262), encoded by bdh:GV66_13900.
- H+ + 2-Amino-3-oxo-4-phosphonooxybutyrate -> 3-Amino-2-oxopropyl phosphate + CO2 in the cytosol. rxn05116, encoded by bdh:GV66_13900.
- 1-deoxy-D-xylulose5-phosphate + 3-Amino-2-oxopropyl phosphate -> 2 H2O + Phosphate + H+ + Pyridoxine phosphate in the cytosol. pyridoxine 5'-phosphate synthase (EC 2.6.99.2), encoded by bvu:BVU_0477 or tmai:FVE67_08010.
- Pyridoxol + ATP <-> Pyridoxine phosphate + ADP + H+ in the cytosol. 2.7.1.35 (Plastidal) (EC 2.7.1.-), encoded by bvu:BVU_0872.
- O2 + Pyridoxine phosphate -> Pyridoxal phosphate + H2O2 in the cytosol. 1.4.3.5 (Plastidal), encoded by ova:OBV_32760.
- Pyridoxal + ATP <-> Pyridoxal phosphate + ADP + H+ in the cytosol. Rxnbwi-11.D (EC 2.7.1.35), encoded by bvu:BVU_0872.
- PM + ATP <-> Pyridoxamine phosphate + ADP + H+ in the cytosol. 2.7.1.35 (Plastidal), encoded by bvu:BVU_0872.
- H2O + O2 + Pyridoxamine phosphate -> NH3 + Pyridoxal phosphate + H2O2 in the cytosol. 1.4.3.5 (Plastidal), encoded by ova:OBV_32760.
- 4-(Phosphonooxy)-threonine + 2-Oxoglutarate <-> 2-Oxo-3-hydroxy-4-phosphobutanoate + L-Glutamate in the cytosol. O-Phospho-4-hydroxy-L-threonine:2-oxoglutarate aminotransferase (EC 2.6.1.52), encoded by bvu:BVU_3241.
- 4-Phosphoerythronate + NAD <-> 2-Oxo-3-hydroxy-4-phosphobutanoate + NADH + H+ in the cytosol. 4-phospho-D-erythronate:NAD+ 2-oxidoreductase (EC 1.1.1.290), encoded by bdh:GV66_06460.
- H2O + 4-(Phosphonooxy)-threonine -> 4-Hydroxy-L-threonine + Phosphate in the cytosol. O-Phospho-4-hydroxy-L-threonine phospho-lyase (adding water) (EC 4.2.3.1), encoded by bdo:EL88_03245.
- O2 + Pyridoxol -> H2O2 + Pyridoxal in the cytosol. Pyridoxine:oxygen oxidoreductase (deaminating) (EC 1.1.3.12, 1.4.3.5), encoded by ova:OBV_32760.
- PM + H2O + O2 -> NH3 + H2O2 + Pyridoxal in the cytosol. Pyridoxamine:oxygen oxidoreductase (deaminating) (EC 1.4.3.5), encoded by ova:OBV_32760.

Genes: bdh:GV66_13900, bvu:BVU_0872, bvu:BVU_0477, tmai:FVE67_08010, bvu:BVU_3241, bdh:GV66_06460, bdo:EL88_03245, ova:OBV_32760